EIF5A hypusination in Verticillium alfalfae VaMs.102

Class: Protein modification. Proteins placed by automatic annotation (unreviewed entries).

Member: deoxyhypusine monooxygenase (EC 1.14.99.29). Genes: LIA1 (VDBG_01089, C9S907)
  [eIF5A protein]-deoxyhypusine + AH2 + O2 = [eIF5A protein]-hypusine + A + H2O [RHEA:14101]
